7-cyano-7-deazaguanine biosynthesis in Parabacteroides chinchillae

Class: Purine metabolism. Proteins placed by automatic annotation (unreviewed entries).

Member: 6-carboxytetrahydropterin synthase (EC 4.1.2.50). Genes: SAMN05444001_12014 (A0A8G2F3S4)
  7,8-dihydroneopterin 3'-triphosphate + H2O = 6-carboxy-5,6,7,8-tetrahydropterin + triphosphate + acetaldehyde + 2 H(+) [RHEA:27966]
Member: 7-carboxy-7-deazaguanine synthase (EC 4.3.99.3). Genes: queE (SAMN05444001_12013, A0A8G2F611)
  6-carboxy-5,6,7,8-tetrahydropterin + H(+) = 7-carboxy-7-carbaguanine + NH4(+) [RHEA:27974]
Member: 7-cyano-7-deazaguanine synthase (EC 6.3.4.20). Genes: queC (SAMN05444001_12142, A0A8G2BZ49)
  7-carboxy-7-carbaguanine + NH4(+) + 2 ATP = 7-cyano-7-carbaguanine + 2 AMP + 2 diphosphate + 2 H(+) [RHEA:27982]
